Isomerases: intramolecular transferases (EC 5.4) in the metabolic network rhea_HYPBU of Hyperthermus butylicus (strain DSM 5456 / JCM 9403 / PLM1-5)

- glutamate-1-semialdehyde 2,1-aminomutase: (S)-4-amino-5-oxopentanoate <=> 5-aminolevulinate [generic compartment 1]. Genes: hemL. EC 5.4.3.8
